Cellulose degradation in Lophiostoma macrostomum CBS 122681

Class: Glycan metabolism. Proteins placed by automatic annotation (unreviewed entries).

Other members. Genes: K491DRAFT_643122 (A0A6A6SN98), K491DRAFT_595694 (A0A6A6TCN1), K491DRAFT_595192 (A0A6A6TEQ4), K491DRAFT_712785 (A0A6A6TJX1), K491DRAFT_584693 (A0A6A6TU64)
